PEQU_19290 targets
Phalaenopsis equestris, PlantRegMap

Genes with the motif in their promoter (397):
PEQU_02298, PEQU_38405, PEQU_15272, PEQU_25693, PEQU_16945, PEQU_24640, PEQU_18542, PEQU_06751, PEQU_36853, PEQU_13701, PEQU_05690, PEQU_13322, PEQU_38517, PEQU_18730, PEQU_32970, PEQU_10344, PEQU_09027, PEQU_14081, PEQU_05952, PEQU_34251, PEQU_02279, PEQU_25790, PEQU_42205, PEQU_33074, PEQU_15725,
PEQU_34209, PEQU_07692, PEQU_01985, PEQU_40157, PEQU_40359, PEQU_05181, PEQU_16091, PEQU_16302, PEQU_10762, PEQU_16687, PEQU_35922, PEQU_17632, PEQU_18878, PEQU_00513, PEQU_07763, PEQU_18845, PEQU_18387, PEQU_03820, PEQU_30983, PEQU_13956, PEQU_05584, PEQU_18537, PEQU_10924, PEQU_25751, PEQU_34298,
PEQU_38945, PEQU_36961, PEQU_41101, PEQU_35920, PEQU_02997, PEQU_17570, PEQU_19314, PEQU_04553, PEQU_17176, PEQU_09163, PEQU_19245, PEQU_27701, PEQU_21809, PEQU_10652, PEQU_14652, PEQU_05569, PEQU_25081, PEQU_28012, PEQU_21560, PEQU_11549, PEQU_41130, PEQU_33437, PEQU_37648, PEQU_38690, PEQU_30708,
PEQU_13765, PEQU_07877, PEQU_31527, PEQU_18809, PEQU_02646, PEQU_30623, PEQU_22173, PEQU_20396, PEQU_17171, PEQU_23784, PEQU_24266, PEQU_12644, PEQU_13488, PEQU_15677, PEQU_26964, PEQU_00778, PEQU_16806, PEQU_03106, PEQU_39022, PEQU_05041, PEQU_11584, PEQU_41183, PEQU_23439, PEQU_33077, PEQU_32252,
PEQU_41594, PEQU_27341, PEQU_20387, PEQU_01560, PEQU_17518, PEQU_18949, PEQU_11457, PEQU_08566, PEQU_10198, PEQU_08725, PEQU_20787, PEQU_23002, PEQU_11397, PEQU_07020, PEQU_39893, PEQU_27113, PEQU_29032, PEQU_13728, PEQU_09373, PEQU_02266, PEQU_25800, PEQU_14063, PEQU_12158, PEQU_05270, PEQU_10579,
PEQU_39364, PEQU_18791, PEQU_15930, PEQU_30667, PEQU_12089, PEQU_23654, PEQU_30262, PEQU_42244, PEQU_32810, PEQU_36754, PEQU_03966, PEQU_27040, PEQU_00296, PEQU_16632, PEQU_07418, PEQU_17299, PEQU_22596, PEQU_09500, PEQU_11915, PEQU_11363, PEQU_05541, PEQU_03999, PEQU_16833, PEQU_17211, PEQU_37467,
PEQU_06931, PEQU_40855, PEQU_06282, PEQU_39397, PEQU_21157, PEQU_07006, PEQU_26257, PEQU_38911, PEQU_15259, PEQU_01849, PEQU_03289, PEQU_05826, PEQU_20053, PEQU_42128, PEQU_06220, PEQU_00421, PEQU_16333, PEQU_40374, PEQU_35473, PEQU_40806, PEQU_12555, PEQU_16450, PEQU_14279, PEQU_11020, PEQU_12459,
PEQU_10659, PEQU_10483, PEQU_02270, PEQU_13900, PEQU_02559, PEQU_41738, PEQU_03514, PEQU_14202, PEQU_14843, PEQU_08440, PEQU_32630, PEQU_28911, PEQU_04592, PEQU_32612, PEQU_06963, PEQU_24933, PEQU_04830, PEQU_30867, PEQU_39975, PEQU_12668, PEQU_25191, PEQU_13449, PEQU_11396, PEQU_24793, PEQU_12774,
PEQU_29809, PEQU_37270, PEQU_38923, PEQU_35653, PEQU_04025, PEQU_02676, PEQU_40735, PEQU_00411, PEQU_04804, PEQU_06557, PEQU_26702, PEQU_22045, PEQU_37697, PEQU_18129, PEQU_05617, PEQU_05192, PEQU_01268, PEQU_40025, PEQU_08222, PEQU_33073, PEQU_22455, PEQU_33858, PEQU_19409, PEQU_07128, PEQU_17897,
PEQU_39378, PEQU_05145, PEQU_35519, PEQU_40253, PEQU_41113, PEQU_28296, PEQU_19622, PEQU_08715, PEQU_07100, PEQU_21211, PEQU_11100, PEQU_40696, PEQU_04929, PEQU_00110, PEQU_32178, PEQU_14584, PEQU_37045, PEQU_31367, PEQU_06794, PEQU_37834, PEQU_16635, PEQU_28814, PEQU_10382, PEQU_10479, PEQU_17535,
PEQU_42051, PEQU_27282, PEQU_05725, PEQU_42150, PEQU_14191, PEQU_13492, PEQU_41707, PEQU_22098, PEQU_41743, PEQU_14029, PEQU_03561, PEQU_05705, PEQU_18322, PEQU_38559, PEQU_16382, PEQU_25060, PEQU_18284, PEQU_31302, PEQU_26768, PEQU_01500, PEQU_13799, PEQU_28003, PEQU_24576, PEQU_02306, PEQU_19679,
PEQU_22178, PEQU_19678, PEQU_22379, PEQU_31761, PEQU_02710, PEQU_13558, PEQU_38588, PEQU_40397, PEQU_00370, PEQU_01583, PEQU_13205, PEQU_39628, PEQU_02143, PEQU_34488, PEQU_31379, PEQU_03760, PEQU_38733, PEQU_38609, PEQU_37431, PEQU_28837, PEQU_12602, PEQU_28034, PEQU_19393, PEQU_01862, PEQU_19626,
PEQU_15169, PEQU_14479, PEQU_21104, PEQU_03719, PEQU_41892, PEQU_09925, PEQU_22769, PEQU_07764, PEQU_23279, PEQU_05422, PEQU_23713, PEQU_04841, PEQU_37161, PEQU_18965, PEQU_28488, PEQU_29783, PEQU_42005, PEQU_21649, PEQU_21105, PEQU_40939, PEQU_39559, PEQU_01887, PEQU_31537, PEQU_17037, PEQU_32448,
PEQU_25354, PEQU_28367, PEQU_14261, PEQU_26002, PEQU_36168, PEQU_23886, PEQU_05639, PEQU_39757, PEQU_39751, PEQU_25190, PEQU_03001, PEQU_00239, PEQU_07003, PEQU_00721, PEQU_28029, PEQU_28770, PEQU_41735, PEQU_26441, PEQU_07038, PEQU_09507, PEQU_36041, PEQU_18694, PEQU_12052, PEQU_05629, PEQU_30820,
PEQU_21483, PEQU_36013, PEQU_40205, PEQU_28194, PEQU_24516, PEQU_36265, PEQU_00634, PEQU_00099, PEQU_23195, PEQU_34093, PEQU_01841, PEQU_21394, PEQU_07506, PEQU_30218, PEQU_31717, PEQU_21301, PEQU_12016, PEQU_08859, PEQU_30873, PEQU_11488, PEQU_15341, PEQU_28485, PEQU_16088, PEQU_36197, PEQU_16234,
PEQU_02773, PEQU_08333, PEQU_23015, PEQU_39704, PEQU_20819, PEQU_14955, PEQU_41673, PEQU_02085, PEQU_31082, PEQU_11134, PEQU_39229, PEQU_34307, PEQU_18953, PEQU_01829, PEQU_25113, PEQU_15373, PEQU_29807, PEQU_03066, PEQU_16861, PEQU_33231, PEQU_03126, PEQU_40561
